Organism: Zea mays HP301
Source: MaizeGDB_E2P2_HP301 E2P2 pathway table (computationally predicted pathway/genome database)

Steps:
1. D-serine => 2-aminoprop-2-enoate + H2O
   no enzyme is linked to this step in the database
2. 2-aminoprop-2-enoate => 2-iminopropanoate (spontaneous)
3. 2-iminopropanoate + H2O => pyruvate + ammonium (EC 3.5.99.10; spontaneous)
   enzyme: 2-iminobutanoate/2-iminopropanoate deaminase, encoded by Zm00027ab327510

Genes (1): Zm00027ab327510

The pathway described above is: D-serine degradation

Identifier: PWY0-1535
Pathway class: D-Amino Acid Degradation
Part of: D-serine metabolism
Linked pathways: D-serine -> serine racemization
Evidence in the reference record: experimental
